L-valine biosynthesis in Xenorhabdus ishibashii

Class: Amino-acid biosynthesis. Proteins placed by automatic annotation (unreviewed entries).

Sub-pathway: L-valine from pyruvate
Step 1 of 4: acetolactate synthase (EC 2.2.1.6). Genes: Xish_00713 (A0A2D0KDS9), ilvH (Xish_00714, A0A2D0KEB8), Xish_01449 (A0A2D0KGB3)
  2 pyruvate + H(+) = (2S)-2-acetolactate + CO2 [RHEA:25249]
Step 2 of 4: ketol-acid reductoisomerase (NADP(+)) (EC 1.1.1.86); ketol-acid reductoisomerase [NAD(P)(+)] (EC 1.1.1.383). Genes: ilvC (Xish_01442, A0A2D0KFP5)
  (2R)-2,3-dihydroxy-3-methylbutanoate + NADP(+) = (2S)-2-acetolactate + NADPH + H(+) [RHEA:22068]
  (2R,3R)-2,3-dihydroxy-3-methylpentanoate + NADP(+) = (S)-2-ethyl-2-hydroxy-3-oxobutanoate + NADPH + H(+) [RHEA:13493]
Step 3 of 4: dihydroxy-acid dehydratase (EC 4.2.1.9). Genes: Xish_01445 (A0A2D0KFP8)
  (2R)-2,3-dihydroxy-3-methylbutanoate = 3-methyl-2-oxobutanoate + H2O [RHEA:24809]
Step 4 of 4: branched-chain-amino-acid transaminase (EC 2.6.1.42). Genes: ilvE (Xish_01447, A0A2D0KG15)
  L-isoleucine + 2-oxoglutarate = (S)-3-methyl-2-oxopentanoate + L-glutamate [RHEA:24801]
  L-valine + 2-oxoglutarate = 3-methyl-2-oxobutanoate + L-glutamate [RHEA:24813]
  L-leucine + 2-oxoglutarate = 4-methyl-2-oxopentanoate + L-glutamate [RHEA:18321]
